CMP-3-deoxy-D-manno-octulosonate biosynthesis in Bradyrhizobium forestalis

Class: Nucleotide-sugar biosynthesis. Proteins placed by automatic annotation (unreviewed entries).

Sub-pathway: CMP-3-deoxy-D-manno-octulosonate from 3-deoxy-D-manno-octulosonate and CTP
Step 1 of 1: 3-deoxy-manno-octulosonate cytidylyltransferase (EC 2.7.7.38). Genes: kdsB (CVM73_28320, A0A2M8R260)
  3-deoxy-alpha-D-manno-oct-2-ulosonate + CTP = CMP-3-deoxy-beta-D-manno-octulosonate + diphosphate [RHEA:23448]
